Organism: Parendozoicomonas haliclonae. Proteins placed by automatic annotation (unreviewed entries).

Member: glucosamine-1-phosphate N-acetyltransferase (EC 2.3.1.157); UDP-N-acetylglucosamine diphosphorylase (EC 2.7.7.23). Genes: glmU (EHSB41UT_02214, A0A1X7AJG7)
  alpha-D-glucosamine 1-phosphate + acetyl-CoA = N-acetyl-alpha-D-glucosamine 1-phosphate + CoA + H(+) [RHEA:13725]
  N-acetyl-alpha-D-glucosamine 1-phosphate + UTP + H(+) = UDP-N-acetyl-alpha-D-glucosamine + diphosphate [RHEA:13509]
Member: UDP-3-O-(3-hydroxymyristoyl)glucosamine N-acyltransferase (EC 2.3.1.191). Genes: lpxD (EHSB41UT_01442, A0A1X7AHC8)
  a UDP-3-O-[(3R)-3-hydroxyacyl]-alpha-D-glucosamine + a (3R)-hydroxyacyl-[ACP] = a UDP-2-N,3-O-bis[(3R)-3-hydroxyacyl]-alpha-D-glucosamine + holo-[ACP] + H(+) [RHEA:53836]
Member: lipid-A-disaccharide synthase (EC 2.4.1.182). Genes: lpxB (EHSB41UT_01439, A0A1X7AHT5)
  a lipid X + a UDP-2-N,3-O-bis[(3R)-3-hydroxyacyl]-alpha-D-glucosamine = a lipid A disaccharide + UDP + H(+) [RHEA:67828]

Pathway: LPS lipid A biosynthesis (bacterial outer membrane biogenesis) in Parendozoicomonas haliclonae.
